Organism: Pseudomonas borbori. Proteins placed by automatic annotation (unreviewed entries).

Sub-pathway: acetyl-CoA from acetate
Step 1 of 2: acetate kinase (EC 2.7.2.1). Genes: ackA (SAMN05216190_12318, A0A1I5U1U7)
  acetate + ATP = acetyl phosphate + ADP [RHEA:11352]
Step 2 of 2: phosphate acetyltransferase (EC 2.3.1.8). Genes: SAMN05216190_12317 (A0A1I5U279)
  acetyl-CoA + phosphate = acetyl phosphate + CoA [RHEA:19521]

Pathway: acetyl-CoA biosynthesis (metabolic intermediate biosynthesis) in Pseudomonas borbori.
